A KEGG organism pathway
Organism: Colwellia sp. PAMC 21821 (Prokaryotes > Bacteria > other Gammaproteobacteria > Colwellia)
Genes are placed on KEGG's reference pathway by orthology. The organism may not use every step.

Reaction sequence 1 (genes listed for only part of it)
1. AMP => IMP. Reaction R00181. No gene is listed for this step.
2. IMP => Inosine. IMP + H2O <=> Inosine + Orthophosphate (R01126, EC 3.1.3.5, 3.1.3.-). Catalysed by 5'/3'-nucleotidase: A3Q33_03005; GMP/IMP 5'-nucleotidase: A3Q33_10720.
3. From the substrate of step 1: AMP => Adenosine. AMP + H2O <=> Adenosine + Orthophosphate (R00183, EC 3.1.3.5). Catalysed by 5'/3'-nucleotidase: A3Q33_03005.
4. Adenosine => Inosine. Adenosine + H2O <=> Inosine + Ammonia (R01560, EC 3.5.4.4). Catalysed by adenosine deaminase: A3Q33_16650; purine-nucleoside/S-methyl-5'-thioadenosine phosphorylase / adenosine deaminase: A3Q33_14650.
5. Inosine <=> Hypoxanthine. Inosine + Orthophosphate <=> Hypoxanthine + alpha-D-Ribose 1-phosphate (R01863, EC 2.4.2.1). Catalysed by purine-nucleoside phosphorylase: deoD (A3Q33_16645); purine-nucleoside/S-methyl-5'-thioadenosine phosphorylase / adenosine deaminase: A3Q33_14650; purine/pyrimidine-nucleoside phosphorylase: A3Q33_07715.
6. Hypoxanthine => Xanthine. Hypoxanthine + NAD+ + H2O <=> Xanthine + NADH + H+ (R01768, EC 1.17.1.4). Catalysed by xanthine dehydrogenase small subunit: A3Q33_19590; xanthine dehydrogenase large subunit: A3Q33_19585.
7. Xanthine => Urate. Xanthine + NAD+ + H2O <=> Urate + NADH + H+ (R02103, EC 1.17.1.4). Catalysed by xanthine dehydrogenase small subunit: A3Q33_19590; xanthine dehydrogenase large subunit: A3Q33_19585.

Reaction sequence 2
1. IMP => Xanthosine 5'-phosphate. IMP + NAD+ + H2O <=> Xanthosine 5'-phosphate + NADH + H+ (R01130, EC 1.1.1.205). Catalysed by IMP dehydrogenase: A3Q33_11935.
2. Xanthosine 5'-phosphate => GMP. ATP + Xanthosine 5'-phosphate + Ammonia <=> AMP + Diphosphate + GMP (R01230, EC 6.3.5.2). Catalysed by GMP synthase (glutamine-hydrolysing): guaA (A3Q33_11940). Alternatively: ATP + Xanthosine 5'-phosphate + L-Glutamine + H2O <=> AMP + Diphosphate + GMP + L-Glutamate (R01231, EC 6.3.5.2). Catalysed by GMP synthase (glutamine-hydrolysing): guaA.
3. GMP <=> GDP. ATP + GMP <=> ADP + GDP (R00332, EC 2.7.4.8). Catalysed by guanylate kinase: A3Q33_07605.
4. GDP <=> GTP. ATP + GDP <=> ADP + GTP (R00330, EC 2.7.4.6). Catalysed by nucleoside-diphosphate kinase: A3Q33_11880.

Reaction sequence 3
1. IMP => N6-(1,2-Dicarboxyethyl)-AMP. GTP + IMP + L-Aspartate <=> GDP + Orthophosphate + N6-(1,2-Dicarboxyethyl)-AMP (R01135, EC 6.3.4.4). Catalysed by adenylosuccinate synthase: A3Q33_09970.
2. N6-(1,2-Dicarboxyethyl)-AMP => AMP. N6-(1,2-Dicarboxyethyl)-AMP <=> Fumarate + AMP (R01083, EC 4.3.2.2). Catalysed by adenylosuccinate lyase: A3Q33_16995.
3. AMP <=> ADP. ATP + AMP <=> 2 ADP (R00127, EC 2.7.4.3). Catalysed by adenylate kinase: A3Q33_15775.
4. ADP <=> ATP. ATP + NDP <=> ADP + Nucleoside triphosphate (R00331, EC 2.7.4.6). Catalysed by nucleoside-diphosphate kinase: A3Q33_11880.

Reaction sequence 4
1. ADP => dADP. dADP + Thioredoxin disulfide + H2O <=> Thioredoxin + ADP (R02017, EC 1.17.4.1). Catalysed by ribonucleoside-diphosphate reductase alpha chain: A3Q33_16580; ribonucleoside-diphosphate reductase beta chain: A3Q33_16575.
2. dADP <=> dATP. ATP + dADP <=> ADP + dATP (R01137, EC 2.7.4.6). Catalysed by nucleoside-diphosphate kinase: A3Q33_11880.
3. New starting compound: GDP => dGDP. dGDP + Thioredoxin disulfide + H2O <=> GDP + Thioredoxin (R02019, EC 1.17.4.1). Catalysed by ribonucleoside-diphosphate reductase alpha chain: A3Q33_16580; ribonucleoside-diphosphate reductase beta chain: A3Q33_16575.
4. dGDP <=> dGTP. ATP + dGDP <=> ADP + dGTP (R01857, EC 2.7.4.6). Catalysed by nucleoside-diphosphate kinase: A3Q33_11880.
5. New starting compound: CDP => dCDP. dCDP + Thioredoxin disulfide + H2O <=> Thioredoxin + CDP (R02024, EC 1.17.4.1). Catalysed by ribonucleoside-diphosphate reductase alpha chain: A3Q33_16580; ribonucleoside-diphosphate reductase beta chain: A3Q33_16575.
6. dCDP => dCTP. ATP + dCDP <=> ADP + dCTP (R02326, EC 2.7.4.6). Catalysed by nucleoside-diphosphate kinase: A3Q33_11880.
7. New starting compound: UDP => dUDP. dUDP + Thioredoxin disulfide + H2O <=> Thioredoxin + UDP (R02018, EC 1.17.4.1). Catalysed by ribonucleoside-diphosphate reductase alpha chain: A3Q33_16580; ribonucleoside-diphosphate reductase beta chain: A3Q33_16575.
8. dUDP => dUTP. ATP + dUDP <=> ADP + dUTP (R02331, EC 2.7.4.6). Catalysed by nucleoside-diphosphate kinase: A3Q33_11880.

Reaction sequence 5
1. GMP => Guanosine. GMP + H2O <=> Guanosine + Orthophosphate (R01227, EC 3.1.3.5, 3.1.3.-). Catalysed by 5'/3'-nucleotidase: A3Q33_03005; GMP/IMP 5'-nucleotidase: A3Q33_10720.
2. Guanosine <=> Guanine. Guanosine + Orthophosphate <=> Guanine + alpha-D-Ribose 1-phosphate (R02147, EC 2.4.2.1). Catalysed by purine-nucleoside phosphorylase: deoD; purine-nucleoside/S-methyl-5'-thioadenosine phosphorylase / adenosine deaminase: A3Q33_14650; purine/pyrimidine-nucleoside phosphorylase: A3Q33_07715.
3. Guanine => Xanthine. Guanine + H2O <=> Xanthine + Ammonia (R01676, EC 3.5.4.3). Catalysed by guanine deaminase: A3Q33_19560.
4. Xanthine => Urate. Reaction R02103 (A3Q33_19590, A3Q33_19585), as in step 7 of reaction sequence 1.

Reaction sequence 6 (genes listed for only part of it)
1. 5-Phospho-alpha-D-ribose 1-diphosphate + L-Glutamine => 5-Phosphoribosylamine. 5-Phosphoribosylamine + Diphosphate + L-Glutamate <=> L-Glutamine + 5-Phospho-alpha-D-ribose 1-diphosphate + H2O (R01072, EC 2.4.2.14). Catalysed by amidophosphoribosyltransferase: A3Q33_13085.
2. 5-Phosphoribosylamine => 5'-Phosphoribosylglycinamide. ATP + 5-Phosphoribosylamine + Glycine <=> ADP + Orthophosphate + 5'-Phosphoribosylglycinamide (R04144, EC 6.3.4.13). Catalysed by phosphoribosylamine---glycine ligase: A3Q33_10280.
3. 5'-Phosphoribosylglycinamide => 5'-Phosphoribosyl-N-formylglycinamide. 10-Formyltetrahydrofolate + 5'-Phosphoribosylglycinamide <=> Tetrahydrofolate + 5'-Phosphoribosyl-N-formylglycinamide (R04325, EC 2.1.2.2). Catalysed by phosphoribosylglycinamide formyltransferase 1: purN (A3Q33_20075).
4. 5'-Phosphoribosyl-N-formylglycinamide => 2-(Formamido)-N1-(5'-phosphoribosyl)acetamidine. ATP + 5'-Phosphoribosyl-N-formylglycinamide + L-Glutamine + H2O <=> ADP + Orthophosphate + 2-(Formamido)-N1-(5'-phosphoribosyl)acetamidine + L-Glutamate (R04463, EC 6.3.5.3). Catalysed by phosphoribosylformylglycinamidine synthase: A3Q33_02295.
5. 2-(Formamido)-N1-(5'-phosphoribosyl)acetamidine => Aminoimidazole ribotide. Reaction R04208. No gene is listed for this step.
6. Aminoimidazole ribotide => 5-Carboxyamino-1-(5-phospho-D-ribosyl)imidazole. ATP + Aminoimidazole ribotide + HCO3- <=> ADP + Orthophosphate + 5-Carboxyamino-1-(5-phospho-D-ribosyl)imidazole (R07404, EC 6.3.4.18). Catalysed by 5-(carboxyamino)imidazole ribonucleotide synthase: A3Q33_08410.
7. 5-Carboxyamino-1-(5-phospho-D-ribosyl)imidazole <=> 1-(5-Phospho-D-ribosyl)-5-amino-4-imidazolecarboxylate (R07405, EC 5.4.99.18). Catalysed by 5-(carboxyamino)imidazole ribonucleotide mutase: A3Q33_08415.
8. 1-(5-Phospho-D-ribosyl)-5-amino-4-imidazolecarboxylate <=> 1-(5'-Phosphoribosyl)-5-amino-4-(N-succinocarboxamide)-imidazole. ATP + 1-(5-Phospho-D-ribosyl)-5-amino-4-imidazolecarboxylate + L-Aspartate <=> ADP + Orthophosphate + 1-(5'-Phosphoribosyl)-5-amino-4-(N-succinocarboxamide)-imidazole (R04591, EC 6.3.2.6). Catalysed by phosphoribosylaminoimidazole-succinocarboxamide synthase: A3Q33_01385.
9. 1-(5'-Phosphoribosyl)-5-amino-4-(N-succinocarboxamide)-imidazole <=> 1-(5'-Phosphoribosyl)-5-amino-4-imidazolecarboxamide. 1-(5'-Phosphoribosyl)-5-amino-4-(N-succinocarboxamide)-imidazole <=> Fumarate + 1-(5'-Phosphoribosyl)-5-amino-4-imidazolecarboxamide (R04559, EC 4.3.2.2). Catalysed by adenylosuccinate lyase: A3Q33_16995.
10. 1-(5'-Phosphoribosyl)-5-amino-4-imidazolecarboxamide => 1-(5'-Phosphoribosyl)-5-formamido-4-imidazolecarboxamide. 10-Formyltetrahydrofolate + 1-(5'-Phosphoribosyl)-5-amino-4-imidazolecarboxamide <=> Tetrahydrofolate + 1-(5'-Phosphoribosyl)-5-formamido-4-imidazolecarboxamide (R04560, EC 2.1.2.3). Catalysed by phosphoribosylaminoimidazolecarboxamide formyltransferase / IMP cyclohydrolase: purH (A3Q33_10270).
11. 1-(5'-Phosphoribosyl)-5-formamido-4-imidazolecarboxamide <=> IMP. IMP + H2O <=> 1-(5'-Phosphoribosyl)-5-formamido-4-imidazolecarboxamide (R01127, EC 3.5.4.10). Catalysed by phosphoribosylaminoimidazolecarboxamide formyltransferase / IMP cyclohydrolase: purH.

Reaction sequence 7 (genes listed for only part of it)
1. Xanthine => Urate. Reaction R02103 (A3Q33_19590, A3Q33_19585), as in step 7 of reaction sequence 1.
2. Urate => 5-Hydroxyisourate. Reaction R02106 or R09514. No gene is listed for this step.
3. 5-Hydroxyisourate => 5-Hydroxy-2-oxo-4-ureido-2,5-dihydro-1H-imidazole-5-carboxylate. 5-Hydroxyisourate + H2O <=> 5-Hydroxy-2-oxo-4-ureido-2,5-dihydro-1H-imidazole-5-carboxylate (R06601, EC 3.5.2.17). Catalysed by 5-hydroxyisourate hydrolase: A3Q33_19570, A3Q33_19610.
4. 5-Hydroxy-2-oxo-4-ureido-2,5-dihydro-1H-imidazole-5-carboxylate => (S)-Allantoin. 5-Hydroxy-2-oxo-4-ureido-2,5-dihydro-1H-imidazole-5-carboxylate <=> (S)-Allantoin + CO2 (R06604, EC 4.1.1.97). Catalysed by 2-oxo-4-hydroxy-4-carboxy-5-ureidoimidazoline decarboxylase: A3Q33_19575.
5. (S)-Allantoin <=> Allantoate. (S)-Allantoin + H2O <=> Allantoate (R02425, EC 3.5.2.5). Catalysed by allantoinase: A3Q33_19630.
6. Allantoate <=> Urea. Reaction R02422. No gene is listed for this step.

Further reactions
  D-Ribose 5-phosphate => 5-Phospho-alpha-D-ribose 1-diphosphate. ATP + D-Ribose 5-phosphate <=> AMP + 5-Phospho-alpha-D-ribose 1-diphosphate (R01049, EC 2.7.6.1). Catalysed by ribose-phosphate pyrophosphokinase: A3Q33_02495.
  1-(5'-Phosphoribosyl)-5-amino-4-imidazolecarboxamide <=> 5-Amino-4-imidazolecarboxyamide. 1-(5'-Phosphoribosyl)-5-amino-4-imidazolecarboxamide + Diphosphate <=> 5-Amino-4-imidazolecarboxyamide + 5-Phospho-alpha-D-ribose 1-diphosphate (R04378, EC 2.4.2.7). Catalysed by adenine phosphoribosyltransferase: A3Q33_02770.
  AMP => Adenine. AMP + H2O <=> Adenine + D-Ribose 5-phosphate (R00182, EC 3.2.2.4). Catalysed by pyrimidine/purine-5'-nucleotide nucleosidase: A3Q33_15960.
  Adenine <=> Deoxyadenosine. Deoxyadenosine + Orthophosphate <=> Adenine + 2-Deoxy-D-ribose 1-phosphate (R02557, EC 2.4.2.1). Catalysed by purine-nucleoside phosphorylase: deoD.
  dAMP <=> dADP. ATP + dAMP <=> ADP + dADP (R01547, EC 2.7.4.3). Catalysed by adenylate kinase: A3Q33_15775.
  dAMP <=> Deoxyadenosine. dAMP + H2O <=> Deoxyadenosine + Orthophosphate (R02088, EC 3.1.3.5, 3.1.3.89). Catalysed by 5'/3'-nucleotidase: A3Q33_03005; 5'-deoxynucleotidase: A3Q33_19360.
  Deoxyadenosine => Deoxyinosine. Deoxyadenosine + H2O <=> Deoxyinosine + Ammonia (R02556, EC 3.5.4.4). Catalysed by adenosine deaminase: A3Q33_16650.
  Deoxyinosine <=> Hypoxanthine. Deoxyinosine + Orthophosphate <=> Hypoxanthine + 2-Deoxy-D-ribose 1-phosphate (R02748, EC 2.4.2.1). Catalysed by purine-nucleoside phosphorylase: deoD.
  AMP <=> Adenine. AMP + Diphosphate <=> Adenine + 5-Phospho-alpha-D-ribose 1-diphosphate (R00190, EC 2.4.2.7). Catalysed by adenine phosphoribosyltransferase: A3Q33_02770.
  Inosine <=> IMP. ATP + Inosine <=> ADP + IMP (R01131, EC 2.7.1.73). Catalysed by inosine kinase: A3Q33_19500.
  Adenosine <=> Adenine. Adenosine + Orthophosphate <=> Adenine + alpha-D-Ribose 1-phosphate (R01561, EC 2.4.2.1). Catalysed by purine-nucleoside phosphorylase: deoD; purine-nucleoside/S-methyl-5'-thioadenosine phosphorylase / adenosine deaminase: A3Q33_14650; purine/pyrimidine-nucleoside phosphorylase: A3Q33_07715.
  Xanthosine 5'-phosphate => Xanthosine. Xanthosine 5'-phosphate + H2O <=> Xanthosine + Orthophosphate (R02719, EC 3.1.3.5). Catalysed by 5'/3'-nucleotidase: A3Q33_03005.
  Xanthosine <=> Xanthine. Xanthosine + Orthophosphate <=> Xanthine + alpha-D-Ribose 1-phosphate (R02297, EC 2.4.2.1). Catalysed by purine-nucleoside phosphorylase: deoD; purine/pyrimidine-nucleoside phosphorylase: A3Q33_07715.
  (S)-Ureidoglycine => (S)-Ureidoglycolate. (S)-Ureidoglycine + H2O <=> (S)-Ureidoglycolate + Ammonia (R05554, EC 3.5.3.26). Catalysed by (S)-ureidoglycine aminohydrolase: A3Q33_19600.
  (S)-Ureidoglycolate <=> Urea + Glyoxylate. (S)-Ureidoglycolate <=> Glyoxylate + Urea (R00776, EC 4.3.2.3). Catalysed by ureidoglycolate lyase: A3Q33_19565.
  P1,P4-Bis(5'-adenosyl)tetraphosphate => ADP. P1,P4-Bis(5'-adenosyl)tetraphosphate + H2O <=> 2 ADP (R00125, EC 3.6.1.41). Catalysed by bis(5'-nucleosyl)-tetraphosphatase (symmetrical): A3Q33_04760.
  ATP => AMP. ATP + H2O <=> AMP + Diphosphate (R00087, EC 3.6.1.9). Catalysed by nucleoside triphosphate diphosphatase: mazG (A3Q33_12060).
  ATP => 3',5'-Cyclic AMP. ATP <=> 3',5'-Cyclic AMP + Diphosphate (R00089, EC 4.6.1.1). Catalysed by adenylate cyclase: A3Q33_13285.
  3',5'-Cyclic AMP => AMP. 3',5'-Cyclic AMP + H2O <=> AMP (R00191, EC 3.1.4.53). Catalysed by 3',5'-cyclic-AMP phosphodiesterase: A3Q33_12745.
  GMP <=> Guanosine. ATP + Guanosine <=> ADP + GMP (R01228, EC 2.7.1.73). Catalysed by inosine kinase: A3Q33_19500.
  dGTP => dGMP. dGTP + H2O <=> dGMP + Diphosphate (R01855, EC 3.6.1.-). Catalysed by XTP/dITP diphosphohydrolase: A3Q33_02275.
  dGMP <=> Deoxyguanosine. dGMP + H2O <=> Deoxyguanosine + Orthophosphate (R01968, EC 3.1.3.5, 3.1.3.89). Catalysed by 5'/3'-nucleotidase: A3Q33_03005; 5'-deoxynucleotidase: A3Q33_19360.
  dGMP <=> dGDP. ATP + dGMP <=> ADP + dGDP (R02090, EC 2.7.4.8). Catalysed by guanylate kinase: A3Q33_07605.
  N6-Succino-2-amino-2'-deoxyadenylate => dZMP. N6-Succino-2-amino-2'-deoxyadenylate <=> dZMP + Fumarate (R12851, EC 4.3.2.2). Catalysed by adenylosuccinate lyase: A3Q33_16995.
  dZMP => dZDP. dZMP + ATP <=> dZDP + ADP (R12852, EC 2.7.4.8). Catalysed by guanylate kinase: A3Q33_07605.
  dZDP => dZTP. dZDP + ATP <=> dZTP + ADP (R12853, EC 2.7.4.6). Catalysed by nucleoside-diphosphate kinase: A3Q33_11880.
  Deoxyguanosine <=> Guanine. Deoxyguanosine + Orthophosphate <=> Guanine + 2-Deoxy-D-ribose 1-phosphate (R01969, EC 2.4.2.1). Catalysed by purine-nucleoside phosphorylase: deoD.
  dGTP => Deoxyguanosine. dGTP + H2O <=> Deoxyguanosine + Triphosphate (R01856, EC 3.1.5.1). Catalysed by dGTPase: A3Q33_13580.
  GTP => GMP. GTP + H2O <=> GMP + Diphosphate (R00426, EC 3.6.1.9). Catalysed by nucleoside triphosphate diphosphatase: mazG.
  GTP => Guanosine 3'-diphosphate 5'-triphosphate. ATP + GTP <=> AMP + Guanosine 3'-diphosphate 5'-triphosphate (R00429, EC 2.7.6.5). Catalysed by GTP pyrophosphokinase: relA (A3Q33_12050); GTP diphosphokinase / guanosine-3',5'-bis(diphosphate) 3'-diphosphatase: A3Q33_07615.
  Guanosine 3'-diphosphate 5'-triphosphate <=> Guanosine 3',5'-bis(diphosphate). Guanosine 3'-diphosphate 5'-triphosphate + H2O <=> Guanosine 3',5'-bis(diphosphate) + Orthophosphate (R03409, EC 3.6.1.11, 3.6.1.40). Catalysed by exopolyphosphatase / guanosine-5'-triphosphate,3'-diphosphate pyrophosphatase: A3Q33_07920.
  Guanosine 3',5'-bis(diphosphate) <=> GDP. Guanosine 3',5'-bis(diphosphate) + H2O <=> GDP + Diphosphate (R00336, EC 3.1.7.2). Catalysed by GTP diphosphokinase / guanosine-3',5'-bis(diphosphate) 3'-diphosphatase: A3Q33_07615.
  GTP => 3',5'-Cyclic GMP. GTP <=> 3',5'-Cyclic GMP + Diphosphate (R00434, EC 4.6.1.1). Catalysed by adenylate cyclase: A3Q33_13285.
  IDP <=> ITP. ATP + IDP <=> ADP + ITP (R00722, EC 2.7.4.6). Catalysed by nucleoside-diphosphate kinase: A3Q33_11880.
  ITP => IMP. ITP + H2O <=> IMP + Diphosphate (R00720, EC 3.6.1.66). Catalysed by XTP/dITP diphosphohydrolase: A3Q33_02275; nucleoside triphosphate diphosphatase: mazG.
  ADP-ribose => D-Ribose 5-phosphate. ADP-ribose + H2O <=> AMP + D-Ribose 5-phosphate (R01054, EC 3.6.1.13, 3.6.1.-). Catalysed by ADP-ribose diphosphatase: A3Q33_12735; ADP compounds hydrolase: A3Q33_10725.
  alpha-D-Ribose 1-phosphate <=> D-Ribose 5-phosphate (R01057, EC 5.4.2.2, 5.4.2.7). Catalysed by phosphoglucomutase: A3Q33_00745, A3Q33_13525; phosphopentomutase: A3Q33_16945.
  XTP => Xanthosine 5'-phosphate. XTP + H2O <=> Xanthosine 5'-phosphate + Diphosphate (R02720, EC 3.6.1.66). Catalysed by XTP/dITP diphosphohydrolase: A3Q33_02275.
  dIDP <=> dITP. ATP + dIDP <=> ADP + dITP (R03530, EC 2.7.4.6). Catalysed by nucleoside-diphosphate kinase: A3Q33_11880.
  dITP => 2'-Deoxyinosine 5'-phosphate. dITP + H2O <=> 2'-Deoxyinosine 5'-phosphate + Diphosphate (R03531, EC 3.6.1.66). Catalysed by XTP/dITP diphosphohydrolase: A3Q33_02275.
  3'-AMP => Adenosine. 3'-AMP + H2O <=> Adenosine + Orthophosphate (R01562, EC 3.1.3.6). Catalysed by 5'/3'-nucleotidase: A3Q33_03005.
  Guanosine 3'-phosphate => Guanosine. Guanosine 3'-phosphate + H2O <=> Guanosine + Orthophosphate (R02148, EC 3.1.3.6). Catalysed by 5'/3'-nucleotidase: A3Q33_03005.
  Sulfate => Adenylyl sulfate. ATP + Sulfate <=> Diphosphate + Adenylyl sulfate (R00529, EC 2.7.7.4). Catalysed by sulfate adenylyltransferase subunit 1: A3Q33_04175; sulfate adenylyltransferase subunit 2: A3Q33_04180.
  Adenylyl sulfate => 3'-Phosphoadenylyl sulfate. ATP + Adenylyl sulfate <=> ADP + 3'-Phosphoadenylyl sulfate (R00509, EC 2.7.1.25). Catalysed by adenylylsulfate kinase: A3Q33_04165.

Name of this pathway: Purine metabolism - Colwellia sp. PAMC 21821
KEGG pathway colw00230
Class: Metabolism > Nucleotide metabolism

Modules complete in this genome
  Adenine ribonucleotide biosynthesis, IMP => ADP,ATP (M00049)
  Guanine ribonucleotide biosynthesis, IMP => GDP,GTP (M00050)
  Deoxyribonucleotide biosynthesis, ADP/GDP/CDP/UDP => dATP/dGTP/dCTP/dUTP (M00053)
  PRPP biosynthesis, ribose-5P => PRPP (M00005)
  Guanine ribonucleotide degradation, GMP => Urate (M00959)
  Adenine ribonucleotide degradation, AMP => Urate (M00958)
